DTMP biosynthesis via salvage pathway in Taeniopygia guttata

Class: Pyrimidine metabolism. Proteins placed by automatic annotation (unreviewed entries).

Sub-pathway: dTMP from thymine
Step 1 of 2: thymidine phosphorylase (EC 2.4.2.4); pyrimidine-nucleoside phosphorylase (EC 2.4.2.2). Genes: ENSTGUG00000029600.1 (A0A674H4Q1)
  thymidine + phosphate = 2-deoxy-alpha-D-ribose 1-phosphate + thymine [RHEA:16037]
